MapMan bin: External stimuli response > virus > tobamovirus multiplication > replication host factor (TOM2B)
Species: Acer truncatum
Database: MapMan bin assignment (PLAZA 5.0)
Identifier: 26.11.2.3
Parent bin: External stimuli response > virus > tobamovirus multiplication

Genes assigned to this bin (1):
- Atru.chr6.1763
